AGORA2 Erysipelatoclostridium ramosum ERR2221150: Valine, leucine, and isoleucine metabolism
Organism: Erysipelatoclostridium ramosum ERR2221150
19 reactions and 10 genes.

1. (R)-2,3-Dihydroxy-3-methylpentanoate:NADP+ oxidoreductase (23DHMPO), EC 1.1.1.86
   (R)-2,3-Dihydroxy-3-methylpentanoate + NADP+ <=> (R)-3-Hydroxy-3-methyl-2-oxopentanoate + H+ + NADPH  (cytosol)
   Genes: ERR2221150.contigs.RAST.CDS.947
   MetaNetX MNXR83171

2. (S)-2-Aceto-2-hydroxybutanoate isomerase (2AHBUTI), EC 1.1.1.86, 5.4.99.3
   (S)-2-Aceto-2-hydroxybutanoate <=> (R)-3-Hydroxy-3-methyl-2-oxopentanoate  (cytosol)
   Genes: ERR2221150.contigs.RAST.CDS.947
   MetaNetX MNXR76597

3. dihydroxy-acid dehydratase (2,3-dihydroxy-3-methylbutanoate) (DHAD1), EC 4.2.1.9
   (R)-2,3-Dihydroxy-3-methylbutanoate => 3-methyl-2-oxobutanoate + H2O  (cytosol)
   Genes: ERR2221150.contigs.RAST.CDS.943 or ERR2221150.contigs.RAST.CDS.1771
   MetaNetX MNXR68691

4. 3-methyl-2-oxobutanoate synthase (3MOBS), EC 2.3.3.13, 4.1.3.12
   3-Carboxy-3-hydroxy-4-methylpentanoate + CoA + H+ <=> 3-methyl-2-oxobutanoate + Acetyl-CoA + H2O  (cytosol)
   Genes: ERR2221150.contigs.RAST.CDS.949
   MetaNetX MNXR3135

5. Valine Transaminase (VALTA), EC 2.6.1.42, 2.6.1.6
   2-Oxoglutarate + L-valine <=> 3-methyl-2-oxobutanoate + L-glutamate  (cytosol)
   Genes: ERR2221150.contigs.RAST.CDS.3646
   KEGG R01214; MetaNetX MNXR96230

6. Isoleucine Transaminase (ILETA), EC 2.6.1.42
   2-Oxoglutarate + L-isoleucine <=> 3-methyl-2-oxopentanoate + L-glutamate  (cytosol)
   Genes: ERR2221150.contigs.RAST.CDS.3646
   Rhea 24804; KEGG R02199; MetaNetX MNXR96228

7. 2-oxoisovalerate dehydrogenase (acylating; 3-methyl-2-oxopentanoate) (OIVD3), EC 1.2.1.25
   3-methyl-2-oxopentanoate + CoA + NAD+ => 2-methylbutanoyl-CoA(4-) + CO2 + NADH  (cytosol)
   MetaNetX MNXR79602

8. Leucine Transaminase (LEUTA), EC 2.6.1.42, 2.6.1.6, 2.6.1.67
   2-Oxoglutarate + L-leucine <=> 4-methyl-2-oxopentanoate + L-glutamate  (cytosol)
   Genes: ERR2221150.contigs.RAST.CDS.3646
   Rhea 18324; KEGG R01090; MetaNetX MNXR96229

9. 2-oxoisovalerate dehydrogenase (acylating; 4-methyl-2-oxopentaoate) (OIVD1r), EC 1.2.1.25
   4-methyl-2-oxopentanoate + CoA + NAD+ <=> CO2 + Isovaleryl-CoA + NADH  (cytosol)
   MetaNetX MNXR3955

10. Dihydroxy-acid dehydratase (2,3-dihydroxy-3-methylpentanoate) (DHAD2), EC 4.2.1.9
   (R)-2,3-Dihydroxy-3-methylpentanoate => 3-methyl-2-oxopentanoate + H2O  (cytosol)
   Genes: ERR2221150.contigs.RAST.CDS.943 or ERR2221150.contigs.RAST.CDS.1771
   MetaNetX MNXR79704

11. 3-isopropylmalate dehydrogenase (EC 1.1.1.85) (IPMDr)
   3-Carboxy-2-hydroxy-4-methylpentanoate + NAD+ <=> 3-Carboxy-4-methyl-2-oxopentanoate + H+ + NADH  (cytosol)
   Genes: ERR2221150.contigs.RAST.CDS.944
   MetaNetX MNXR3132

12. 3-isopropylmalate dehydratase (IPPMIa), EC 4.2.1.33
   3-Carboxy-2-hydroxy-4-methylpentanoate <=> 2-Isopropylmaleate + H2O  (cytosol)
   Genes: ERR2221150.contigs.RAST.CDS.945 or ERR2221150.contigs.RAST.CDS.946 or (ERR2221150.contigs.RAST.CDS.946 and ERR2221150.contigs.RAST.CDS.945)
   MetaNetX MNXR3134

13. 2-isopropylmalate hydratase (IPPMIb), EC 4.2.1.33
   2-Isopropylmaleate + H2O <=> 3-Carboxy-3-hydroxy-4-methylpentanoate  (cytosol)
   Genes: ERR2221150.contigs.RAST.CDS.945 or ERR2221150.contigs.RAST.CDS.946 or (ERR2221150.contigs.RAST.CDS.946 and ERR2221150.contigs.RAST.CDS.945)
   MetaNetX MNXR3133

14. ketol-acid reductoisomerase (2,3-dihydroxy-3-methylbutanoate) (KARA1), EC 1.1.1.86
   (R)-2,3-Dihydroxy-3-methylbutanoate + NADP+ <=> (S)-2-Acetolactate + H+ + NADPH  (cytosol)
   Genes: ERR2221150.contigs.RAST.CDS.947
   MetaNetX MNXR69294

15. 2-Acetolactate pyruvate-lyase (carboxylating) (ACLS_b), EC 2.2.1.6
   (S)-2-Acetolactate + Thiamine diphosphate <=> Hydroxy ethyl Thiamin diphosphate + Pyruvate  (cytosol)
   Genes: ERR2221150.contigs.RAST.CDS.942 and ERR2221150.contigs.RAST.CDS.948
   MetaNetX MNXR70454

16. (S)-2-Aceto-2-hydroxybutanoate pyruvate-lyase (carboxylating) (ACHBPL), EC 2.2.1.6
   2-Oxobutanoate + Hydroxy ethyl Thiamin diphosphate <=> (S)-2-Aceto-2-hydroxybutanoate + Thiamine diphosphate  (cytosol)
   Genes: ERR2221150.contigs.RAST.CDS.948 and ERR2221150.contigs.RAST.CDS.942
   MetaNetX MNXR79679

17. pyruvatethiamin diphosphate acetaldehydetransferase (ACLS_a), EC 2.2.1.6
   H+ + Pyruvate + Thiamine diphosphate => CO2 + Hydroxy ethyl Thiamin diphosphate  (cytosol)
   Genes: ERR2221150.contigs.RAST.CDS.948 and ERR2221150.contigs.RAST.CDS.942
   MetaNetX MNXR73600

18. (S)-2-Acetolactate isomerase (ALACI), EC 5.4.99.3, 1.1.1.86
   (S)-2-Acetolactate <=> 2-Oxo-3-hydroxyisovalerate  (cytosol)
   Genes: ERR2221150.contigs.RAST.CDS.947
   MetaNetX MNXR74397

19. ketol-acid reductoisomerase (2,3-dihydroxy-3-methylbutanoate) (KARA3), EC 1.1.1.86
   (R)-2,3-Dihydroxy-3-methylbutanoate + NADP+ <=> 2-Oxo-3-hydroxyisovalerate + H+ + NADPH  (cytosol)
   Genes: ERR2221150.contigs.RAST.CDS.947
   MetaNetX MNXR74267

Genes: ERR2221150.contigs.RAST.CDS.947, ERR2221150.contigs.RAST.CDS.949, ERR2221150.contigs.RAST.CDS.948, ERR2221150.contigs.RAST.CDS.942, ERR2221150.contigs.RAST.CDS.943, ERR2221150.contigs.RAST.CDS.1771, ERR2221150.contigs.RAST.CDS.3646, ERR2221150.contigs.RAST.CDS.944, ERR2221150.contigs.RAST.CDS.945, ERR2221150.contigs.RAST.CDS.946